Pathway: Ascorbate and aldarate metabolism - Mycolicibacterium farcinogenes
KEGG pathway mfg00053
Organism: Mycolicibacterium farcinogenes (Prokaryotes > Bacteria > Actinomycetota > Mycolicibacterium)
Derived from the reference map by orthology, which does not show that the pathway is active here.
Class: Metabolism > Carbohydrate metabolism

Reactions:
- UDP-glucose => UDP-glucuronate. UDP-glucose + H2O + 2 NAD+ <=> UDP-glucuronate + 2 NADH + 2 H+ (R00286, EC 1.1.1.22). Catalysed by UDPglucose 6-dehydrogenase: K6L26_23505, K6L26_28485.
- D-Glucuronolactone <=> D-Glucarate. D-Glucuronolactone + NAD+ + 2 H2O <=> D-Glucarate + NADH + H+ (R02957, EC 1.2.1.3). Catalysed by aldehyde dehydrogenase (NAD+): K6L26_06115, K6L26_09125, K6L26_11230, K6L26_11280, K6L26_18280, K6L26_20225, K6L26_21565, K6L26_27740, K6L26_30030, K6L26_30105.
- D-Glucarate <=> 5-Dehydro-4-deoxy-D-glucarate. D-Glucarate <=> 5-Dehydro-4-deoxy-D-glucarate + H2O (R02752, EC 4.2.1.40). Catalysed by glucarate dehydratase: K6L26_04765, gudD (K6L26_04820).
- 5-Dehydro-4-deoxy-D-glucarate <=> 2,5-Dioxopentanoate. 5-Dehydro-4-deoxy-D-glucarate <=> 2,5-Dioxopentanoate + H2O + CO2 (R02279, EC 4.2.1.41). Catalysed by 5-dehydro-4-deoxyglucarate dehydratase: K6L26_04760.
- 2,5-Dioxopentanoate <=> 2-Oxoglutarate. 2,5-Dioxopentanoate + NADP+ + H2O <=> 2-Oxoglutarate + NADPH + H+ (R00264, EC 1.2.1.26, 1.2.1.3). Catalysed by aldehyde dehydrogenase (NAD+): K6L26_06115, K6L26_09125, K6L26_11230, K6L26_11280, K6L26_18280, K6L26_20225, K6L26_21565, K6L26_27740, K6L26_30030, K6L26_30105; 2,5-dioxopentanoate dehydrogenase: K6L26_04755.
- D-Glucarate <=> 2-Dehydro-3-deoxy-D-glucarate. D-Glucarate <=> 2-Dehydro-3-deoxy-D-glucarate + H2O (R08056, EC 4.2.1.40). Catalysed by glucarate dehydratase: K6L26_04765, gudD.

Compounds on the reference map, across all species:
Pyruvate; 2-Oxoglutarate; UDP-glucose; Ascorbate; GDP-mannose; myo-Inositol; UDP-glucuronate; D-Glucuronate; D-Arabinose; D-Xylulose 5-phosphate; L-Arabinose; D-Galacturonate; 2,5-Dioxopentanoate; L-Arabinonate; D-Tagaturonate; UDP-D-galacturonate; 3-Dehydro-L-gulonate; D-Arabinono-1,4-lactone; 5-Dehydro-4-deoxy-D-glucarate; 2-Dehydro-3-deoxy-L-arabinonate; L-Gulonate; D-Glucarate; D-Arabinonate; D-Galactarate; L-Gulono-1,4-lactone; Monodehydroascorbate; L-Ribulose 5-phosphate; L-Arabinono-1,4-lactone; L-Galactono-1,4-lactone; 2-Hydroxy-3-oxopropanoate; Threonate; L-Galactose; GDP-L-galactose; D-Glucuronolactone; beta-D-Glucuronoside; 3-Dehydro-L-threonate; L-xylo-Hexulonolactone; L-Xylulose 5-phosphate; 2-Dehydro-3-deoxy-D-xylonate; 2-Dehydro-3-deoxy-D-glucarate; 1-Phospho-alpha-D-galacturonate; (4R,5S)-4,5,6-Trihydroxy-2,3-dioxohexanoate; D-Glucuronate 1-phosphate; L-Xylonate; L-Lyxonate; Dehydroascorbate; Dehydro-D-arabinono-1,4-lactone; 3-Dehydro-L-gulonate 6-phosphate; L-Gulose; L-Gulose 1-phosphate; GDP-L-gulose; beta-L-Galactose 1-phosphate; L-Galactonate; L-Ascorbate 6-phosphate; D-Galactaro-1,5-lactone; D-Galactaro-1,4-lactone; L-Galactono-1,5-lactone

Related pathways:
- Citrate cycle (TCA cycle); Pentose and glucuronate interconversions; Fructose and mannose metabolism; Amino sugar and nucleotide sugar metabolism; Glyoxylate and dicarboxylate metabolism
